Signaling by WNT

Organism: Gallus gallus
Source: Reactome R-GGA-195721; GO: Wnt signaling pathway (GO:0016055)

Inferred computationally, by protein orthology, from the curated human pathway; names of forms and residue numbers follow that pathway's proteins.

Parent pathway: Signaling Pathways
Contains the pathways:
- WNT ligand biogenesis and trafficking
- TCF dependent signaling in response to WNT
- Beta-catenin independent WNT signaling
- Degradation of beta-catenin by the destruction complex

Evidence (PubMed): 17143292, 19204114, 19530173, 12967557, 10858654, 19365405, 16099039, 20576942, 23256519, 19619488, 17230199, 22952392, 18710302

Genes (sub-pathways included) (173): A0A8V0X4Y2, A0A8V0YJV9, ADRM1, AKT1, AMER1, AP2A2, AP2B1, AP2M1, AP2S1, APC, AXIN1, AXIN2, BCL9, BCL9L, BIRC8, BTRC, CAMK2A, CAV1, CBY1, CDC73, CLTA, CLTB, CLTC, CREBBP, CSNK1A1, CSNK1E, CTBP1, CTBP2, CTNNB1, CTNNBIP1, CUL1, CUL3, DVL1, DVL2, EP300, FZD1, FZD2, FZD3, FZD4, FZD5, FZD6, FZD7, FZD8, GNAT2, GNB1, GNB3, GNB4, GNB5, GNG10, GNG11, GNG12, GNG5, GNG7, GNGT2, GSK3A, HDAC1, HECW1, KLHL12, LEF1, LEO1, LGR4, LGR5, LOC100857358, LOC100858505, LRP5, LRP6, MAP3K7, NFATC1, NLK, PDE6G, PDE6b, PIP5K1B, PLCB1, PLCB2, PPP2CB, PPP2R5A, PPP2R5C, PPP2R5D, PPP2R5E, PPP3CA, PPP3R1, PRICKLE1, PSMA1, PSMA2, PSMA5, PSMA6, PSMA7, PSMB1, PSMB4, PSMC1, PSMC3, PSMC5, PSMC6, PSMD1, PSMD11, PSMD12, PSMD13, PSMD14, PSMD2, PSMD3, PSMD6, PSMD7, PSMD8, PYGO1, PYGO2, RBX1, RCJMB04_22c19, RCJMB04_24n15, RCJMB04_28m8, RCJMB04_2j13, RCJMB04_6b22, RNF146, RNF43, ROR1, ROR2, RPS27A, RSPO1, RSPO2, RSPO3, RSPO4, RUVBL1, RYK, SMARCA4, SMURF2, SOST, SOX13, SOX17, SOX2, SOX4, SOX6, SOX7, SOX9, TCF7, TCF7L1, TCF7L2, TERT, TLE1, TLE3, TLE4, TNKS, TNKS2, TRRAP, UBA52, USP34, USP8, VPS26A, VPS29, VPS29L, VPS35, WLS, WNT11, WNT16, WNT2, WNT2B, WNT3A, WNT4, WNT5A, WNT5B, WNT6, WNT7A, WNT7B, WNT8A, WNT8B, WNT9B, WNT9a, Wnt10a, Wnt3, XPO1, YWHAZ, ZNRF3, ZRANB1, cpsmb7, sox17